4-aminobenzoate biosynthesis

Organism: Nelumbo nucifera
Source: SacredlotusCyc enzyme list, placed on PMN pathways by enzyme name (computationally predicted pathway/genome database)

Identifier: PWY-6543
Synonyms: pABA biosynthesis I; plastidial PABA biosynthesis; PABA biosynthesis in plastids; p-aminobenzoate biosynthesis I
Pathway class: 4-Aminobenzoate Biosynthesis
Linked pathways: 4-aminobenzoate -> tetrahydrofolate biosynthesis I
Evidence in the reference record: experimental

Summary (from the reference record of this pathway):
4-Aminobenzoate is an important metabolic intermediate, leading to the biosynthesis of various products such as folates, ubiquinone (in eukaryotes), and various bacterial antibiotics (e.g.. candicidin). 4-Aminobenzoate is produced from chorismate in two steps. In the first step EC 2.6.1.85, aminodeoxychorismate synthase, synthesizes 4-amino-4-deoxychorismate from chorismate and L-glutamine. The enzyme is composed from two subunit, PabA and PabB (in some organisms they are fused together into a bifunctional protein). PabA functions as a glutaminase, but only when in complex with PabB. PabB is an aminodeoxychorismate synthase that utilizes chorismate, and the nacent ammonia derived from glutamine hydrolysis by PabA, as substrates. In the absence of PabA, PabB can utilize added ammonia (at a reduced rate) to aminate chorismate and produce 4-amino-4-deoxychorismate [PMID 1637823, 2251281]. In the second step EC 4.1.3.38, aminodeoxychorismate lyase (PabC), forms the final product. The reaction involves the elimination of pyruvate from 4-amino-4-deoxychorismate with concomitant aromatization of the cyclohexadiene ring. The enzyme is classified as an α,β-lyase of the fold-type IV family, and requires pyridoxal 5'-phosphate for activity [PMID 11011151].

Reaction steps:
1. chorismate + L-glutamine => 4-amino-4-deoxychorismate + L-glutamate (EC 2.6.1.85; PABASYN-RXN)
   enzyme: 4-amino-4-deoxychorismate synthase, encoded by LOC104609050
2. 4-amino-4-deoxychorismate => H+ + 4-aminobenzoate + pyruvate (EC 4.1.3.38; ADCLY-RXN)
   enzyme: aminodeoxychorismate lyase, encoded by LOC104592166, LOC104599458, LOC104599460

Genes (4): LOC104609050, LOC104592166, LOC104599458, LOC104599460
